Organism: Arachnia propionica. Proteins placed by automatic annotation (unreviewed entries).

Sub-pathway: 1-deoxy-D-xylulose 5-phosphate from D-glyceraldehyde 3-phosphate and pyruvate
Step 1 of 1: 1-deoxy-D-xylulose-5-phosphate synthase (EC 2.2.1.7). Genes: dxs (NCTC12967_01490, A0A448MYG2)
  D-glyceraldehyde 3-phosphate + pyruvate + H(+) = 1-deoxy-D-xylulose 5-phosphate + CO2 [RHEA:12605]

Pathway: 1-deoxy-D-xylulose 5-phosphate biosynthesis (metabolic intermediate biosynthesis) in Arachnia propionica.
